Organism: Macrococcus brunensis. Proteins placed by automatic annotation (unreviewed entries).

Sub-pathway: L-glutamate 5-semialdehyde from L-ornithine
Step 1 of 1: ornithine aminotransferase (EC 2.6.1.13). Genes: rocD (ERX27_08335, A0A4R6BC84)
  a 2-oxocarboxylate + L-ornithine = L-glutamate 5-semialdehyde + an L-alpha-amino acid [RHEA:13877]

Sub-pathway: L-proline from L-glutamate 5-semialdehyde
Step 1 of 1: pyrroline-5-carboxylate reductase (EC 1.5.1.2). Genes: proC (ERX27_06215, A0A4R6BDN5)
  L-proline + NAD(+) = (S)-1-pyrroline-5-carboxylate + NADH + 2 H(+) [RHEA:14105]
  L-proline + NADP(+) = (S)-1-pyrroline-5-carboxylate + NADPH + 2 H(+) [RHEA:14109]

Pathway: L-proline biosynthesis (amino-acid biosynthesis) in Macrococcus brunensis.
